NAD(+) biosynthesis in Mycolicibacterium chlorophenolicum

Class: Cofactor biosynthesis. Proteins placed by automatic annotation (unreviewed entries).

Sub-pathway: iminoaspartate from L-aspartate (oxidase route)
Step 1 of 1: L-aspartate oxidase (EC 1.4.3.16). Genes: nadB (MCHLDSM_01867, A0A0J6Z005)
  L-aspartate + O2 = iminosuccinate + H2O2 [RHEA:25876]

Sub-pathway: nicotinate D-ribonucleotide from nicotinate
Step 1 of 1: nicotinate phosphoribosyltransferase (EC 6.3.4.21). Genes: pncB1 (MCHLDSM_06305, A0A0J6Y6V6)
  5-phospho-alpha-D-ribose 1-diphosphate + nicotinate + ATP + H2O = nicotinate beta-D-ribonucleotide + ADP + phosphate + diphosphate [RHEA:36163]

Sub-pathway: nicotinate D-ribonucleotide from quinolinate
Step 1 of 1: nicotinate-nucleotide diphosphorylase (carboxylating) (EC 2.4.2.19). Genes: nadC (MCHLDSM_01866, A0A0J6W3S2)
  nicotinate beta-D-ribonucleotide + CO2 + diphosphate = quinolinate + 5-phospho-alpha-D-ribose 1-diphosphate + 2 H(+) [RHEA:12733]

Sub-pathway: deamido-NAD(+) from nicotinate D-ribonucleotide
Step 1 of 1: nicotinate-nucleotide adenylyltransferase (EC 2.7.7.18). Genes: nadD (MCHLDSM_00060, A0A0J6WMW3)
  nicotinate beta-D-ribonucleotide + ATP + H(+) = deamido-NAD(+) + diphosphate [RHEA:22860]

Sub-pathway: NAD(+) from deamido-NAD(+) (L-Gln route)
Step 1 of 1: NAD(+) synthase (glutamine-hydrolyzing) (EC 6.3.5.1). Genes: nadE (MCHLDSM_00045, A0A0J6WMU6)
  deamido-NAD(+) + L-glutamine + ATP + H2O = L-glutamate + AMP + diphosphate + NAD(+) + H(+) [RHEA:24384]

Not placed at a step:
Other members. Genes: nadA (MCHLDSM_01868, A0A0J6W8K7)
